A KEGG organism pathway
Organism: Pseudomonas paraeruginosa PA7 (Prokaryotes > Bacteria > other Gammaproteobacteria > Pseudomonas)
Projected from a reference pathway through KEGG orthologs, so not all of it need apply to this organism.

Reactions
N-Acylsphingosine => Sphingosine. N-Acylsphingosine + H2O <=> Fatty acid + Sphingosine (R01494, EC 3.5.1.23). Catalysed by neutral ceramidase: PSPA7_4675.
Dihydroceramide => Sphinganine. Dihydroceramide + H2O <=> Fatty acid + Sphinganine (R06518, EC 3.5.1.23). Catalysed by neutral ceramidase: PSPA7_4675.
Phytoceramide => Phytosphingosine. Phytoceramide + H2O <=> Fatty acid + Phytosphingosine (R06528, EC 3.5.1.23). Catalysed by neutral ceramidase: PSPA7_4675.
Sulfatide => Galactosylceramide. Sulfatide + H2O <=> Galactosylceramide + Sulfate (R04856, EC 3.1.6.1). Catalysed by arylsulfatase: atsA (PSPA7_0263), PSPA7_2624, PSPA7_3903.

The pathway described above: Sphingolipid metabolism - Pseudomonas paraeruginosa PA7
KEGG pathway pap00600
Class: Metabolism > Lipid metabolism
